Glycerophospholipid metabolism in Pyrobaculum oguniense TE7

Class: Membrane lipid metabolism. Proteins placed by automatic annotation (unreviewed entries).

Member: sn-glycerol-1-phosphate dehydrogenase (EC 1.1.1.261). Genes: egsA (Pogu_0303, H6Q6V0)
  sn-glycerol 1-phosphate + NADP(+) = dihydroxyacetone phosphate + NADPH + H(+) [RHEA:21416]
  sn-glycerol 1-phosphate + NAD(+) = dihydroxyacetone phosphate + NADH + H(+) [RHEA:21412]
Member: phosphoglycerol geranylgeranyltransferase (EC 2.5.1.41). Genes: Pogu_0338 (H6Q6Y4)
  sn-glycerol 1-phosphate + (2E,6E,10E)-geranylgeranyl diphosphate = sn-3-O-(geranylgeranyl)glycerol 1-phosphate + diphosphate [RHEA:23404]
